Organism: Beta vulgaris
Source: MapMan bin assignment (PLAZA 5.0)

Genes assigned to this bin (2):
- EL10Ac1g01276
- EL10Ac5g12936

MapMan bin: Cytoskeleton organisation > nuclear dynamics > nuclear shape determination > regulatory factor (SUN3/4/5)
Identifier: 20.4.3.4
Parent bin: Cytoskeleton organisation > nuclear dynamics > nuclear shape determination
